Organism: Aphis craccivora. Proteins placed by automatic annotation (unreviewed entries).

Sub-pathway: D-glucuronate from myo-inositol
Step 1 of 1: inositol oxygenase (EC 1.13.99.1). Genes: FWK35_00028186 (A0A6G0Y8D0)
  myo-inositol + O2 = D-glucuronate + H2O + H(+) [RHEA:23696]

Pathway: myo-inositol degradation into D-glucuronate (polyol metabolism) in Aphis craccivora.
